Organism: Neoakkermansia glycaniphila. Proteins placed by automatic annotation (unreviewed entries).

Member. Genes: PYTT_0850 (A0A1C7PD82)
  C-terminal L-cysteinyl-[HypE protein] + carbamoyl phosphate + ATP + H2O = C-terminal S-carboxamide-L-cysteinyl-[HypE protein] + AMP + phosphate + diphosphate + H(+) [RHEA:55636]

Pathway: [NiFe] hydrogenase maturation (protein modification) in Neoakkermansia glycaniphila.
